Organism: Spirodela polyrhiza
Source: MapMan bin assignment (PLAZA 5.0)

Genes assigned to this bin (1):
- Spipo12G0053700

MapMan bin: Cell cycle organisation > mitosis and meiosis > metaphase to anaphase transition > Anaphase-Promoting Complex/Cyclosome (APC/C)-dependent ubiquitination > APC/C E3 ubiquitin protein ligase complex > platform subcomplex > component APC4
Identifier: 13.3.3.1.1.1.2
Parent bin: Cell cycle organisation > mitosis and meiosis > metaphase to anaphase transition > Anaphase-Promoting Complex/Cyclosome (APC/C)-dependent ubiquitination > APC/C E3 ubiquitin protein ligase complex > platform subcomplex
